Lipids in Maribacter arcticus DSM 23546
Subsystem of EMBL GEMs Maribacter arcticus DSM 23546, a genome-scale metabolic model of Maribacter arcticus DSM 23546. It holds 7 reactions and 6 genes.
The model file names no subsystems; reactions are grouped by the subsystem or pathway that their identifiers have in BiGG, VMH, KEGG or MetaCyc, so a group may be only a fragment of its pathway.

1. Acetyl CoA C acyltransferase  decanoyl CoA, EC 2.3.1.16
   Acetyl-CoA + Decanoyl CoA ⇌ 3-Oxododecanoyl-CoA + CoA  (cytosol)
   Genes: WP_079513758.1

2. Acetyl CoA C acyltransferase  dodecanoyl CoA
   Acetyl-CoA + Dodecanoyl CoA n C120CoA ⇌ 3-Oxotetradecanoyl-CoA + CoA  (cytosol)
   Genes: WP_079513758.1

3. Acyl CoA dehydrogenase  2 methylbutnoyl CoA, EC 1.3.99.2
   O2 + 2 2-Methylbutanoyl-CoA → 2 H2O + 2 Trans-2-Methylbut-2-enoyl-CoA  (cytosol)
   Genes: WP_079513756.1

4. Acyl CoA dehydrogenase  decanoyl CoA, EC 1.1.1, 1.3.99.3
   NAD+ + Decanoyl CoA ⇌ Trans-Dec-2-enoyl-CoA + H+ + NADH  (cytosol)
   Genes: WP_079513386.1

5. Acyl CoA dehydrogenase  dodecanoyl CoA
   NAD+ + Dodecanoyl CoA n C120CoA ⇌ H+ + NADH + Trans Dodec 2 enoyl CoA  (cytosol)
   Genes: WP_079513386.1

6. 3 hydroxyacyl CoA dehydrogenase
   NAD+ + 3-Hydroxy-2-methylpropanoate → H+ + NADH + S Methylmalonate semialdehyde  (cytosol)
   Genes: WP_079513760.1

7. B-ketoacyl synthetase (n-C14:0), EC 2.3.1.41
   Acetyl-CoA + 17 H+ + 6 Malonyl-CoA + 12 NADPH → 6 CO2 + 7 CoA + 5 H2O + 12 NADP+ + Tetradecanoate (n-C14:0)  (cytosol)
   Genes: WP_079511391.1 and WP_079511636.1